Streptomyces sp. 184

Carbohydrate-active enzymes of this genome, by CAZy family (locus or protein name [GenBank protein]).
Taxonomy ID: 1827526
Lineage: cellular organisms; Bacteria; Bacillati; Actinomycetota; Actinomycetes; Kitasatosporales; Streptomycetaceae; Streptomyces; unclassified Streptomyces
Glycoside Hydrolases (GH) in 165 proteins; GlycosylTransferases (GT) in 46 proteins; Polysaccharide Lyases (PL) in 12 proteins; Carbohydrate Esterases (CE) in 9 proteins; Auxiliary Activitys (AA) in 6 proteins; Carbohydrate-Binding Modules (CBM) in 81 proteins

GH1
  QBL21_28490 [XLE00851.1]
  QBL21_20345 [XLD99391.1]
GH2
  QBL21_26000 [XLE00402.1]
  QBL21_20185 [XLE02279.1]
  QBL21_14460 [XLD98311.1]
  QBL21_12655 [XLD97970.1]
  QBL21_30280 [XLE01171.1]
GH2+CBM42
  QBL21_10895 [XLE02165.1]
GH3
  QBL21_04040 [XLD96411.1]
  QBL21_12805 [XLD97998.1]
  QBL21_24085 [XLE00054.1]
  QBL21_14955 [XLD98402.1]
  QBL21_14245 [XLD98268.1]
  QBL21_06485 [XLD96841.1]
GH3+CBM6
  QBL21_29090 [XLE00957.1]
GH4
  QBL21_31510 [XLE01387.1]
  QBL21_27695 [XLE00710.1]
  QBL21_15955 [XLD98583.1]
GH5
  QBL21_12600 [XLD97961.1]
  QBL21_13935 [XLD98207.1]
GH5+CBM2
  QBL21_16975 [XLD98773.1]
GH6
  QBL21_26155 [XLE00431.1]
  QBL21_12910 [XLD98017.1]
  QBL21_07790 [XLD97081.1]
  QBL21_24145 [XLE00065.1]
  QBL21_17765 [XLD98918.1]
GH6+CBM3
  QBL21_02275 [XLE02053.1]
GH9+CBM3
  QBL21_10010 [XLD97493.1]
GH10+CBM13
  QBL21_05550 [XLD96675.1]
GH10+CBM2
  QBL21_31265 [XLE01344.1]
GH11
  QBL21_13940 [XLD98208.1]
GH11+CBM2
  QBL21_12825 [XLD98002.1]
GH12
  QBL21_08180 [XLD97154.1]
GH13
  QBL21_09705 [XLE02151.1]
  QBL21_26630 [XLE00520.1]
  QBL21_26605 [XLE00516.1]
GH15
  QBL21_02935 [XLD96211.1]
  QBL21_22675 [XLD99802.1]
GH16
  QBL21_20025 [XLD99331.1]
  QBL21_10030 [XLD97497.1]
  QBL21_25295 [XLE00275.1]
  QBL21_16965 [XLD98771.1]
GH16+CBM13
  QBL21_17965 [XLE02246.1]
GH18
  QBL21_05865 [XLD96731.1]
  QBL21_17960 [XLD98953.1]
  QBL21_07600 [XLD97046.1]
  QBL21_14465 [XLD98312.1]
  QBL21_25375 [XLE00290.1]
GH18+CBM5
  QBL21_14440 [XLD98307.1]
GH19
  QBL21_25370 [XLE00289.1]
GH20
  QBL21_29110 [XLE00961.1]
  QBL21_28960 [XLE00931.1]
  QBL21_14605 (fragment) [XLE02207.1]
  QBL21_28455 [XLE00845.1]
  QBL21_04755 [XLD96536.1]
GH20+CBM32
  QBL21_14995 [XLD98409.1]
GH23
  QBL21_01785 [XLD96016.1]
GH25
  QBL21_06830 [XLD96908.1]
  QBL21_25665 [XLE00343.1]
  QBL21_08025 [XLD97124.1]
GH26
  QBL21_28045 [XLE00771.1]
GH27+CBM13
  QBL21_12905 [XLD98016.1]
GH27+CBM51
  QBL21_19510 [XLD99235.1]
GH29
  QBL21_20300 [XLD99382.1]
  QBL21_27670 [XLE00705.1]
  QBL21_13410 [XLD98110.1]
GH30+CBM13
  QBL21_28035 [XLE00769.1]
GH31
  QBL21_19145 [XLD99171.1]
  QBL21_29080 (YicI) [XLE00955.1]
GH33
  QBL21_13820 [XLD98185.1]
  QBL21_27115 [XLE00611.1]
  QBL21_22190 [XLD99720.1]
GH35
  QBL21_23935 [XLE00026.1]
GH36
  QBL21_15505 [XLD98501.1]
GH38
  QBL21_15930 [XLD98578.1]
  QBL21_11625 [XLD97789.1]
  QBL21_15885 [XLD98569.1]
GH42
  QBL21_20555 [XLD99429.1]
GH43
  QBL21_29810 [XLE01087.1]
  QBL21_12925 [XLD98020.1]
  QBL21_10990 [XLD97672.1]
  QBL21_03525 [XLD96316.1]
  QBL21_10960 [XLD97666.1]
GH43+CBM13
  QBL21_10485 (fragment) [XLD97577.1]
GH43+CBM35
  QBL21_17095 [XLD98795.1]
GH43+CBM91
  QBL21_12785 [XLE02190.1]
  QBL21_12900 [XLD98015.1]
GH47
  QBL21_16405 [XLD98666.1]
GH48+CBM3
  QBL21_28465 [XLE00847.1]
GH51
  QBL21_25155 [XLE00249.1]
  QBL21_12945 [XLD98024.1]
GH55
  QBL21_14105 [XLD98241.1]
GH62
  QBL21_12845 [XLD98004.1]
GH63
  QBL21_14530 [XLD98323.1]
GH64
  QBL21_17970 (fragment) [XLD98954.1]
  QBL21_25300 [XLE00276.1]
GH67
  QBL21_12895 [XLD98014.1]
GH74
  QBL21_30265 [XLE01168.1]
GH76
  QBL21_12745 (fragment) [XLD97988.1]
GH77
  QBL21_27675 [XLE00706.1]
GH78
  QBL21_17100 [XLD98796.1]
GH81
  QBL21_05705 [XLD96701.1]
GH84
  QBL21_11895 [XLD97841.1]
GH84+CBM32
  QBL21_27685 [XLE00708.1]
GH87
  QBL21_25380 [XLE00291.1]
  QBL21_09700 [XLD97434.1]
GH89
  QBL21_14985 [XLD98407.1]
  QBL21_17490 [XLD98867.1]
GH89+CBM108
  QBL21_25000 [XLE00219.1]
GH92
  QBL21_05540 [XLD96673.1]
  QBL21_05545 [XLD96674.1]
GH95
  QBL21_19235 [XLD99188.1]
  QBL21_02430 [XLD96124.1]
  QBL21_12860 [XLD98007.1]
GH95+CBM92
  QBL21_16085 [XLD98607.1]
GH97+CBM51
  QBL21_02455 [XLD96129.1]
GH99
  QBL21_09695 [XLD97433.1]
GH109
  QBL21_19845 [XLD99297.1]
GH114
  QBL21_02395 [XLD96117.1]
GH115
  QBL21_17990 [XLD98958.1]
GH116
  QBL21_14020 [XLD98224.1]
GH141
  QBL21_12890 [XLD98013.1]
GH146+CBMnc
  QBL21_15795 [XLD98551.1]
GH154
  QBL21_12625 [XLD97966.1]
  QBL21_15770 [XLD98547.1]
GH158+CBM32
  QBL21_26225 [XLE00445.1]
GH171
  QBL21_19780 [XLD99285.1]
GH172
  QBL21_25880 [XLE00382.1]
  QBL21_31645 [XLE01412.1]
GH176
  QBL21_09645 [XLE02150.1]
  QBL21_14525 [XLD98322.1]
  QBL21_26970 [XLE00585.1]
GH178
  QBL21_25475 [XLE00309.1]
GH183
  QBL21_20385 [XLD99398.1]
GH184
  QBL21_06045 [XLD96765.1]
GHnc
  QBL21_05350 [XLD96640.1]
  QBL21_06215 [XLD96793.1]
  QBL21_20055 [XLD99337.1]
  QBL21_23775 [XLE02332.1]
  QBL21_16200 [XLD98628.1]
  QBL21_20485 [XLD99416.1]
  QBL21_30485 [XLE01207.1]
GHnc+CBM50
  QBL21_22595 [XLD99789.1]
  QBL21_29530 [XLE01033.1]
  QBL21_29770 [XLE01079.1]
  QBL21_29765 [XLE01078.1]
GT1
  QBL21_04715 [XLD96530.1]
  QBL21_28010 [XLE00764.1]
GT2
  QBL21_07965 [XLD97113.1]
  QBL21_29480 [XLE01024.1]
  QBL21_13220 [XLD98074.1]
  QBL21_19335 [XLD99205.1]
  QBL21_04645 [XLD96519.1]
  QBL21_25185 [XLE00255.1]
  QBL21_07950 [XLD97110.1]
  QBL21_07780 [XLD97079.1]
  QBL21_16790 [XLD98738.1]
  QBL21_29260 [XLE00984.1]
  QBL21_15825 [XLD98557.1]
  QBL21_29800 [XLE01085.1]
GT4
  QBL21_06200 [XLD96790.1]
  QBL21_18460 [XLD99046.1]
  QBL21_13185 [XLD98067.1]
  QBL21_22680 [XLD99803.1]
  QBL21_32080 (MshA) [XLE01494.1]
  QBL21_02265 [XLD96096.1]
  QBL21_25915 [XLE00388.1]
  QBL21_25190 [XLE00256.1]
  QBL21_22565 [XLD99784.1]
  QBL21_25230 [XLE00263.1]
  QBL21_20865 [XLD99485.1]
  QBL21_29280 [XLE00988.1]
  QBL21_33450 [XLE01736.1]
  QBL21_13145 [XLD98060.1]
  QBL21_24600 [XLE00146.1]
  QBL21_30980 [XLE01293.1]
  QBL21_25465 [XLE00307.1]
  QBL21_23840 [XLE00009.1]
GT20
  QBL21_31735 [XLE01429.1]
GT28
  QBL21_24365 (MurG) [XLE00104.1]
GT39
  QBL21_30135 [XLE01145.1]
GT51
  QBL21_28680 [XLE00880.1]
  QBL21_35010 [XLE02003.1]
  QBL21_33345 [XLE01720.1]
GT81
  QBL21_29305 [XLE00993.1]
  QBL21_31730 [XLE01428.1]
GT119
  QBL21_27485 (RodA) [XLE00675.1]
  QBL21_24370 (FtsW) [XLE00105.1]
  QBL21_06885 [XLD96918.1]
  QBL21_00140 [XLD95719.1]
GTnc
  QBL21_15430 [XLD98487.1]
  QBL21_29440 [XLE01017.1]
PL1
  QBL21_23295 [XLD99910.1]
  QBL21_14930 [XLD98397.1]
PL8
  QBL21_33665 [XLE01776.1]
PL9
  QBL21_12560 [XLD97958.1]
PL11
  QBL21_12610 [XLD97963.1]
PL26
  QBL21_12605 [XLD97962.1]
PL31
  QBL21_19675 [XLD99267.1]
PL42
  QBL21_19715 [XLD99274.1]
CE1
  QBL21_23600 [XLD99965.1]
  QBL21_13995 [XLD98219.1]
CE4
  QBL21_28140 [XLE00788.1]
CE7
  QBL21_11645 [XLD97793.1]
CE9
  QBL21_31775 (NagA) [XLE01437.1]
CE14
  QBL21_05135 (McA) [XLD96603.1]
  QBL21_05980 (MshB) [XLD96753.1]
CE15
  QBL21_13615 [XLD98149.1]
AA10
  QBL21_05050 [XLE02093.1]
  QBL21_13680 [XLD98160.1]
  QBL21_07915 [XLD97106.1]
  QBL21_26170 [XLE00434.1]
  QBL21_19035 [XLD99152.1]
AA10+CBM5
  QBL21_31865 [XLE01454.1]
CBM2
  QBL21_23965 [XLE00032.1]
CBM2+GH18
  QBL21_16485 [XLD98681.1]
  QBL21_07595 [XLE02128.1]
CBM2+PL1
  QBL21_12695 [XLD97978.1]
CBM3+GHnc
  QBL21_14610 [XLD98338.1]
CBM4+GH9+CBM2
  QBL21_28460 [XLE00846.1]
CBM5+GH19
  QBL21_00600 [XLE02032.1]
CBM6
  QBL21_23360 [XLE02326.1]
  QBL21_22295 [XLE02309.1]
  QBL21_06685 [XLD96879.1]
  QBL21_10735 [XLD97624.1]
  QBL21_12385 [XLE02186.1]
  QBL21_02420 [XLD96122.1]
  QBL21_32535 [XLE01576.1]
  QBL21_20320 [XLD99386.1]
CBM6+CBM13
  QBL21_16080 [XLD98606.1]
CBM12
  QBL21_16550 [XLD98694.1]
  QBL21_16565 [XLD98696.1]
  QBL21_12115 [XLD97878.1]
CBM13
  QBL21_16075 [XLE02229.1]
  QBL21_12580 [XLD97959.1]
  QBL21_20190 [XLD99361.1]
CBM13+CEnc
  QBL21_05555 [XLE02101.1]
CBM13+GH62
  QBL21_12820 [XLD98001.1]
CBM16+GH18
  QBL21_26180 [XLE00436.1]
  QBL21_08130 [XLD97144.1]
  QBL21_05235 [XLD96619.1]
CBM32
  QBL21_00970 [XLD95868.1]
  QBL21_16545 [XLD98693.1]
  QBL21_14110 [XLD98242.1]
  QBL21_25790 [XLE00366.1]
CBM32+CBM32+CBM32+GH87
  QBL21_20205 [XLD99364.1]
CBM32+CBM32+GH16
  QBL21_14095 [XLD98239.1]
CBM32+GH20
  QBL21_22435 [XLD99760.1]
CBM32+GH53
  QBL21_12575 [XLE02188.1]
CBM32+GH87
  QBL21_10325 [XLD97549.1]
CBM32+PL7+GHnc+CBM32+PL6
  QBL21_25795 [XLE00367.1]
CBM35
  QBL21_14880 [XLD98388.1]
  QBL21_31790 [XLE01439.1]
CBM35+GH26
  QBL21_08190 [XLD97156.1]
CBM35+PL11
  QBL21_12550 [XLD97956.1]
CBM38+GH116
  QBL21_29020 [XLE00943.1]
CBM50
  QBL21_15610 [XLE02227.1]
  QBL21_32530 [XLE01575.1]
CBM50+CBM50+GHnc
  QBL21_20540 [XLD99426.1]
CBM51
  QBL21_10475 [XLD97575.1]
CBM67+CBM67+GH78
  QBL21_19745 [XLD99279.1]
CBM96
  QBL21_25175 [XLE00253.1]
CBMnc
  QBL21_02750 [XLD96181.1]